A KEGG organism pathway
Organism: Altererythrobacter sp. B11 (Prokaryotes > Bacteria > Alphaproteobacteria > Altererythrobacter)
Genes are placed on KEGG's reference pathway by orthology. The organism may not use every step.

[Genes]
AEB_P1851: single-stranded-DNA-specific exonuclease RecJ [K07462; EC 3.1.-.-]
AEB_P1135: single-stranded DNA-binding protein [K03111]
AEB_P0826: single-stranded DNA-binding protein [K03111]
AEB_P2712: single-stranded DNA-binding protein [K03111]
AEB_P3213: DNA replication/repair protein RecF [K03629]
AEB_P1513: DNA recombination protein RecO [K03584]
AEB_P2897: recombination protein RecR [K06187]
AEB_P1743: DNA recombination/repair protein RecA [K03553]
AEB_P0898: DNA polymerase I [K02335; EC 2.7.7.7]
AEB_P3569: Holliday junction DNA helicase RuvA [K03550]
AEB_P3567: Holliday junction DNA helicase RuvB [K03551; EC 5.6.2.4]
AEB_P0212: crossover junction endodeoxyribonuclease RuvC [K01159; EC 3.1.21.10]
AEB_P2079: ATP-dependent DNA helicase RecG [K03655; EC 5.6.2.4]
AEB_P2084: DNA polymerase III subunit alpha [K02337; EC 2.7.7.7]
AEB_P1578: DNA polymerase III subunit beta [K02338; EC 2.7.7.7]
AEB_P2787: DNA polymerase III subunit gamma/tau [K02343; EC 2.7.7.7]
AEB_P0362: DNA polymerase III subunit delta [K02340; EC 2.7.7.7]
AEB_P2263: DNA polymerase III subunit delta' [K02341; EC 2.7.7.7]
AEB_P0594: DNA polymerase III subunit epsilon [K02342; EC 2.7.7.7]
AEB_P1770: conserved hypothetical protein [K02342; EC 2.7.7.7]
AEB_P1706: DNA polymerase III subunit chi [K02339; EC 2.7.7.7]
AEB_P2839: primosomal protein N' [K04066; EC 5.6.2.4]

The pathway described above: Homologous recombination - Altererythrobacter sp. B11
KEGG pathway alb03440
Class: Genetic Information Processing > Replication and repair
